Pathway: Basal transcription factors - Ursus arctos (brown bear)
KEGG pathway uah03022
Organism: Ursus arctos (brown bear) (Eukaryotes > Animals > Mammals > Carnivora)
Projected from a reference pathway through KEGG orthologs, so not all of it need apply to this organism.
Class: Genetic Information Processing > Transcription

## Genes
CDK7 (113255256): cyclin-dependent kinase 7 isoform X3 [K02202; EC 2.7.11.22, 2.7.11.23]
TBPL2 (113242339): TATA box-binding protein-like 2 [K03120]
TBP (113247109): TATA-box-binding protein [K03120]
TBPL1 (113259467): TATA box-binding protein-like 1 [K03120]
GTF2I (113267773): general transcription factor II-I isoform X1 [K03121]
GTF2A1 (113270270): transcription initiation factor TFIIA large subunit [K03122]
GTF2A2 (113269692): transcription initiation factor TFIIA small subunit [K03123]
GTF2B (113254443): transcription initiation factor IIB [K03124]
TAF1 (113245613): transcription initiation factor TFIID subunit 1 isoform X1 [K03125; EC 2.3.1.48, 2.7.11.1]
TAF12 (113268409): transcription initiation factor TFIID subunit 12 [K03126]
TAF13 (113244937): transcription initiation factor TFIID subunit 13 [K03127]
TAF2 (113252774): transcription initiation factor TFIID subunit 2 isoform X1 [K03128]
TAF4B (113253304): transcription initiation factor TFIID subunit 4B [K03129]
TAF4 (113258149): transcription initiation factor TFIID subunit 4 [K03129]
TAF5 (113251886): transcription initiation factor TFIID subunit 5 [K03130]
TAF5L (113259051): TAF5-like RNA polymerase II p300/CBP-associated factor-associated factor 65 kDa subunit 5L isoform X1 [K03130]
TAF6L (113246934): TAF6-like RNA polymerase II p300/CBP-associated factor-associated factor 65 kDa subunit 6L isoform X1 [K03131]
TAF6 (113267881): transcription initiation factor TFIID subunit 6 [K03131]
TAF7L (113244342): transcription initiation factor TFIID subunit 7-like [K03132]
TAF7 (113261842): transcription initiation factor TFIID subunit 7 [K03132]
TAF9B (113242148): transcription initiation factor TFIID subunit 9B [K03133]
TAF10 (113245819): transcription initiation factor TFIID subunit 10 [K03134]
TAF11 (113243833): transcription initiation factor TFIID subunit 11 [K03135]
GTF2E1 (113252065): transcription initiation factor TFIIE subunit alpha [K03136]
GTF2E2 (113262132): transcription initiation factor TFIIE subunit beta [K03137]
GTF2F2 (113251356): transcription initiation factor TFIIF subunit beta [K03139; EC 5.6.2.-]
GTF2H1 (113265128): general transcription factor IIH subunit 1 isoform X1 [K03141]
113255248: general transcription factor IIH subunit 2 [K03142]
GTF2H3 (113266889): general transcription factor IIH subunit 3 isoform X1 [K03143]
GTF2H4 (113264346): general transcription factor IIH subunit 4 [K03144]
CCNH (113255129): cyclin-H isoform X2 [K06634]
MNAT1 (113242407): CDK-activating kinase assembly factor MAT1 isoform X1 [K10842]
ERCC3 (113263481): general transcription and DNA repair factor IIH helicase subunit XPB [K10843; EC 5.6.2.4]
ERCC2 (113243432): general transcription and DNA repair factor IIH helicase subunit XPD [K10844; EC 5.6.2.3]
GTF2H5 (113259602): general transcription factor IIH subunit 5 [K10845]
TAF9 (113255252): transcription initiation factor TFIID subunit 9 [K14535]
TAF8 (113261300): transcription initiation factor TFIID subunit 8 [K14649]
TAF3 (113241156): transcription initiation factor TFIID subunit 3 [K14650]
TAF15 (113268952): TATA-binding protein-associated factor 2N [K14651]
